AGORA2 Bacteroides plebeius M12 DSM 17135: Drug metabolism (part 2 of 2)
Organism: Bacteroides plebeius M12 DSM 17135
350 reactions and 8 genes.

- M3 Glucuronide + H2O → D-glucuronate + Gemfibrozil M3 (Benzoic Acid Metabolite) + H+ in the periplasm. M3 Glucuronide beta-glucuronidase  extracellular, periplasmatic, no gene assigned.
- M2 Glucuronide + H2O → D-glucuronate + Gemfibrozil M2 (Benzyl Alcohol Metabolite) + H+ in the cytosol. M2 Glucuronide beta-glucuronidase, encoded by 484018.6.1214_56.peg or 484018.6.1350_56.peg or 484018.6.3290_56.peg.
- M2 Glucuronide + H2O → D-glucuronate + Gemfibrozil M2 (Benzyl Alcohol Metabolite) + H+ in the periplasm. M2 Glucuronide beta-glucuronidase  extracellular, periplasmatic, no gene assigned.
- M1 Glucuronide + H2O → D-glucuronate + Gemfibrozil M1 (4-Ring Hydroxylated Metabolite) + H+ in the cytosol. M1 Glucuronide beta-glucuronidase, encoded by 484018.6.1214_56.peg or 484018.6.1350_56.peg or 484018.6.3290_56.peg.
- M1 Glucuronide + H2O → D-glucuronate + Gemfibrozil M1 (4-Ring Hydroxylated Metabolite) + H+ in the periplasm. M1 Glucuronide beta-glucuronidase  extracellular, periplasmatic, no gene assigned.
- glucuronide-thiomethyl-acetaminophen conjugate + H2O → D-glucuronate + thiomethyl-conjugate-acetaminophen in the cytosol. glucuronide-thiomethyl-acetaminophen conjugate beta-glucuronidase, encoded by 484018.6.1214_56.peg or 484018.6.1350_56.peg or 484018.6.3290_56.peg.
- glucuronide-thiomethyl-acetaminophen conjugate + H2O → D-glucuronate + thiomethyl-conjugate-acetaminophen in the periplasm. glucuronide-thiomethyl-acetaminophen conjugate beta-glucuronidase  extracellular, periplasmatic, no gene assigned.
- H2O + Hesperetin 3,7-Diglucuronide → D-glucuronate + Hesperetin 7-O-Glucuronide (Aglycone Of Hesperidin) in the cytosol. Hesperetin 3 7-Diglucuronide beta-glucuronidase, encoded by 484018.6.1214_56.peg or 484018.6.1350_56.peg or 484018.6.3290_56.peg.
- H2O + Hesperetin 7-O-Glucuronide (Aglycone Of Hesperidin) → D-glucuronate + Hesperetin in the cytosol. Hesperetin 7-O-Glucuronide (Aglycone Of Hesperidin) beta-glucuronidase, encoded by 484018.6.1214_56.peg or 484018.6.1350_56.peg or 484018.6.3290_56.peg.
- H2O + Hesperetin 3,7-Diglucuronide → D-glucuronate + Hesperetin 3-O-Glucuronide (Aglycone Of Hesperidin) in the cytosol. Hesperetin 3 7-Diglucuronide beta-glucuronidase, encoded by 484018.6.1214_56.peg or 484018.6.1350_56.peg or 484018.6.3290_56.peg.
- H2O + Hesperetin 3-O-Glucuronide (Aglycone Of Hesperidin) → D-glucuronate + Hesperetin in the cytosol. Hesperetin 3-O-Glucuronide (Aglycone Of Hesperidin) beta-glucuronidase, encoded by 484018.6.1214_56.peg or 484018.6.1350_56.peg or 484018.6.3290_56.peg.
- H2O + Hesperetin 3,7-Diglucuronide → D-glucuronate + Hesperetin 3-O-Glucuronide (Aglycone Of Hesperidin) in the periplasm. Hesperetin 3 7-Diglucuronide beta-glucuronidase  extracellular, periplasmatic, no gene assigned.
- H2O + Hesperetin 3-O-Glucuronide (Aglycone Of Hesperidin) → D-glucuronate + Hesperetin in the periplasm. Hesperetin 3-O-Glucuronide (Aglycone Of Hesperidin) beta-glucuronidase  extracellular, periplasmatic, no gene assigned.
- H2O + Hesperetin 3,7-Diglucuronide → D-glucuronate + Hesperetin 7-O-Glucuronide (Aglycone Of Hesperidin) in the periplasm. Hesperetin 3 7-Diglucuronide beta-glucuronidase  extracellular, periplasmatic, no gene assigned.
- H2O + Hesperetin 7-O-Glucuronide (Aglycone Of Hesperidin) → D-glucuronate + Hesperetin in the periplasm. Hesperetin 7-O-Glucuronide (Aglycone Of Hesperidin) beta-glucuronidase  extracellular, periplasmatic, no gene assigned.
- H2O + Hesperetin 3-O-Glucuronide 7-Sulfate → D-glucuronate + H+ + Hesperetin 7-O-Sulfate in the cytosol. Hesperetin 3-O-Glucuronide 7-Sulfate beta-glucuronidase, encoded by 484018.6.1214_56.peg or 484018.6.1350_56.peg or 484018.6.3290_56.peg.
- H2O + Hesperetin 3-O-Glucuronide 7-Sulfate → D-glucuronate + H+ + Hesperetin 7-O-Sulfate in the periplasm. Hesperetin 3-O-Glucuronide 7-Sulfate beta-glucuronidase  extracellular, periplasmatic, no gene assigned.
- H2O + Hesperetin 7-O-Glucuronide 3-Sulfate → D-glucuronate + H+ + Hesperetin 3-O-Sulfate in the cytosol. Hesperetin 7-O-Glucuronide 3-Sulfate beta-glucuronidase, encoded by 484018.6.1214_56.peg or 484018.6.1350_56.peg or 484018.6.3290_56.peg.
- H2O + Hesperetin 7-O-Glucuronide 3-Sulfate → D-glucuronate + H+ + Hesperetin 3-O-Sulfate in the periplasm. Hesperetin 7-O-Glucuronide 3-Sulfate beta-glucuronidase  extracellular, periplasmatic, no gene assigned.
- H2O + ibuprofen acyl glucuronide → D-glucuronate + H+ + ibuprofen-S in the cytosol. ibuprofen acyl glucuronide beta-glucuronidase, encoded by 484018.6.1214_56.peg or 484018.6.1350_56.peg or 484018.6.3290_56.peg.
- H2O + ibuprofen acyl glucuronide → D-glucuronate + H+ + ibuprofen-S in the periplasm. ibuprofen acyl glucuronide beta-glucuronidase  extracellular, periplasmatic, no gene assigned.
- H2O + Indomethacin Glucuronide → D-glucuronate + H+ + Indomethacin in the cytosol. Indomethacin Glucuronide beta-glucuronidase, encoded by 484018.6.1214_56.peg or 484018.6.1350_56.peg or 484018.6.3290_56.peg.
- H2O + Indomethacin Glucuronide → D-glucuronate + H+ + Indomethacin in the periplasm. Indomethacin Glucuronide beta-glucuronidase  extracellular, periplasmatic, no gene assigned.
- H2O + Indanyl Glucuronide M1 → D-glucuronate + H+ + Indinavir in the cytosol. Indanyl Glucuronide M1 beta-glucuronidase, encoded by 484018.6.1214_56.peg or 484018.6.1350_56.peg or 484018.6.3290_56.peg.
- H2O + Indanyl Glucuronide M1 → D-glucuronate + H+ + Indinavir in the periplasm. Indanyl Glucuronide M1 beta-glucuronidase  extracellular, periplasmatic, no gene assigned.
- H2O + Isosorbide 5-Mononitrate 2-Beta-D-Glucuronide → D-glucuronate + Isosorbide 5-Mononitrate in the cytosol. Isosorbide 5-Mononitrate 2-Beta-D-Glucuronide beta-glucuronidase, encoded by 484018.6.1214_56.peg or 484018.6.1350_56.peg or 484018.6.3290_56.peg.
- H2O + Isosorbide 5-Mononitrate 2-Beta-D-Glucuronide → D-glucuronate + Isosorbide 5-Mononitrate in the periplasm. Isosorbide 5-Mononitrate 2-Beta-D-Glucuronide beta-glucuronidase  extracellular, periplasmatic, no gene assigned.
- H2O + Ketoprofen Glucuronide → D-glucuronate + H+ + Ketoprofen (2-(3-Benzoylphenyl)Propionic Acid) in the cytosol. Ketoprofen Glucuronide beta-glucuronidase, encoded by 484018.6.1214_56.peg or 484018.6.1350_56.peg or 484018.6.3290_56.peg.
- H2O + Ketoprofen Glucuronide → D-glucuronate + H+ + Ketoprofen (2-(3-Benzoylphenyl)Propionic Acid) in the periplasm. Ketoprofen Glucuronide beta-glucuronidase  extracellular, periplasmatic, no gene assigned.
- H2O + Losartan-N1-glucuronide → D-glucuronate + H+ + Losartan in the cytosol. Losartan-N1-glucuronide beta-glucuronidase, encoded by 484018.6.1214_56.peg or 484018.6.1350_56.peg or 484018.6.3290_56.peg.
- H2O + Losartan-N1-glucuronide → D-glucuronate + H+ + Losartan in the periplasm. Losartan-N1-glucuronide beta-glucuronidase  extracellular, periplasmatic, no gene assigned.
- H2O + Losartan-M4 (glucuronide derivative) → D-glucuronate + H+ + Losartan-E3174/ losartan-M6 in the cytosol. Losartan-M4 (glucuronide derivative) beta-glucuronidase, encoded by 484018.6.1214_56.peg or 484018.6.1350_56.peg or 484018.6.3290_56.peg.
- H2O + Losartan-M4 (glucuronide derivative) → D-glucuronate + H+ + Losartan-E3174/ losartan-M6 in the periplasm. Losartan-M4 (glucuronide derivative) beta-glucuronidase  extracellular, periplasmatic, no gene assigned.
- H2O + Losartan-N2-glucuronide / Losartan-M7 → D-glucuronate + H+ + Losartan in the cytosol. Losartan-N2-glucuronide / Losartan-M7 beta-glucuronidase, encoded by 484018.6.1214_56.peg or 484018.6.1350_56.peg or 484018.6.3290_56.peg.
- H2O + Losartan-N2-glucuronide / Losartan-M7 → D-glucuronate + H+ + Losartan in the periplasm. Losartan-N2-glucuronide / Losartan-M7 beta-glucuronidase  extracellular, periplasmatic, no gene assigned.
- H2O + Midazolam-Glucuronide → D-glucuronate + H+ + Midazolam in the cytosol. Midazolam-glucuronide beta-glucuronidase, encoded by 484018.6.1214_56.peg or 484018.6.1350_56.peg or 484018.6.3290_56.peg.
- H2O + Midazolam-Glucuronide → D-glucuronate + Midazolam in the periplasm. Midazolam-glucuronide beta-glucuronidase  extracellular, periplasmatic, no gene assigned.
- H2O + Midazolam Glucuronide → D-glucuronate + Midazolam in the cytosol. Midazolam Glucuronide beta-glucuronidase, encoded by 484018.6.1214_56.peg or 484018.6.1350_56.peg or 484018.6.3290_56.peg.
- H2O + Midazolam Glucuronide → D-glucuronate + Midazolam in the periplasm. Midazolam Glucuronide beta-glucuronidase  extracellular, periplasmatic, no gene assigned.
- H2O + Misonidazole Glucuronide → D-glucuronate + Misonidazole in the cytosol. Misonidazole Glucuronide beta-glucuronidase, encoded by 484018.6.1214_56.peg or 484018.6.1350_56.peg or 484018.6.3290_56.peg.
- H2O + Misonidazole Glucuronide → D-glucuronate + Misonidazole in the periplasm. Misonidazole Glucuronide beta-glucuronidase  extracellular, periplasmatic, no gene assigned.
- H2O + Morphine 3-Glucuronide → D-glucuronate + H+ + Morphine in the cytosol. Morphine 3-Glucuronide beta-glucuronidase, encoded by 484018.6.1214_56.peg or 484018.6.1350_56.peg or 484018.6.3290_56.peg.
- H2O + Morphine 3-Glucuronide → D-glucuronate + H+ + Morphine in the periplasm. Morphine 3-Glucuronide beta-glucuronidase  extracellular, periplasmatic, no gene assigned.
- H2O + Morphine 6-Glucuronide → D-glucuronate + H+ + Morphine in the cytosol. Morphine 6-Glucuronide beta-glucuronidase, encoded by 484018.6.1214_56.peg or 484018.6.1350_56.peg or 484018.6.3290_56.peg.
- H2O + Morphine 6-Glucuronide → D-glucuronate + H+ + Morphine in the periplasm. Morphine 6-Glucuronide beta-glucuronidase  extracellular, periplasmatic, no gene assigned.
- H2O + Metronidazole Beta-D-Glucuronide → D-glucuronate + Metronidazole in the cytosol. Metronidazole Beta-D-Glucuronide beta-glucuronidase, encoded by 484018.6.1214_56.peg or 484018.6.1350_56.peg or 484018.6.3290_56.peg.
- H2O + Metronidazole Beta-D-Glucuronide → D-glucuronate + Metronidazole in the periplasm. Metronidazole Beta-D-Glucuronide beta-glucuronidase  extracellular, periplasmatic, no gene assigned.
- H2O + Nisoldipine (M5) Glucuronide → D-glucuronate + H+ + Nisoldipine (M5) in the cytosol. Nisoldipine (M5) Glucuronide beta-glucuronidase, encoded by 484018.6.1214_56.peg or 484018.6.1350_56.peg or 484018.6.3290_56.peg.
- H2O + Nisoldipine (M5) Glucuronide → D-glucuronate + H+ + Nisoldipine (M5) in the periplasm. Nisoldipine (M5) Glucuronide beta-glucuronidase  extracellular, periplasmatic, no gene assigned.
- H2O + H+ + Norverapamil Glucuronide → D-glucuronate + Norverapamil in the cytosol. Norverapamil Glucuronide beta-glucuronidase, encoded by 484018.6.1214_56.peg or 484018.6.1350_56.peg or 484018.6.3290_56.peg.
- Norverapamil [cytosol] → Norverapamil [periplasm]. beta-glucuronidase reaction product export Norverapamil, periplasmatic, no gene assigned.
- H2O + H+ + Norverapamil Glucuronide → D-glucuronate + Norverapamil in the periplasm. Norverapamil Glucuronide beta-glucuronidase  extracellular, periplasmatic, no gene assigned.
- 3 H+ + 3 NADPH + Nitrazepam, Benzalin, Neozepam ⇌ 7-Amino Nitrozepam + 2 H2O + 3 NADP+ in the cytosol. Nitrazepam Microbiota nitroreduction, encoded by 484018.6.1507.peg or 484018.6.2455.peg or 484018.6.2825.peg.
- N-Hydroxylated Phenacetin Glucuronide + H2O → N-Hydroxylated Phenacetin + D-glucuronate in the cytosol. N-Hydroxylated Phenacetin Glucuronide beta-glucuronidase, encoded by 484018.6.1214_56.peg or 484018.6.1350_56.peg or 484018.6.3290_56.peg.
- N-Hydroxylated Phenacetin Glucuronide + H2O → N-Hydroxylated Phenacetin + D-glucuronate in the periplasm. N-Hydroxylated Phenacetin Glucuronide beta-glucuronidase  extracellular, periplasmatic, no gene assigned.
- H2O + O-Desmethylepigalantamine Glucuronide → D-glucuronate + O-Desmethylepigalantamine in the cytosol. O-Desmethylepigalantamine Glucuronide beta-glucuronidase, encoded by 484018.6.1214_56.peg or 484018.6.1350_56.peg or 484018.6.3290_56.peg.
- H2O + O-Desmethylepigalantamine Glucuronide → D-glucuronate + O-Desmethylepigalantamine in the periplasm. O-Desmethylepigalantamine Glucuronide beta-glucuronidase  extracellular, periplasmatic, no gene assigned.
- H2O + O-Desmethylgalantamine Glucuronide → D-glucuronate + O-Desmethylgalantamine in the cytosol. O-Desmethylgalantamine Glucuronide beta-glucuronidase, encoded by 484018.6.1214_56.peg or 484018.6.1350_56.peg or 484018.6.3290_56.peg.
- H2O + O-Desmethylgalantamine Glucuronide → D-glucuronate + O-Desmethylgalantamine in the periplasm. O-Desmethylgalantamine Glucuronide beta-glucuronidase  extracellular, periplasmatic, no gene assigned.
- H2O + Etravarine Monohydroxylated Glucuronide (M7) → D-glucuronate + H+ + Etravarine Monohydroxylated (M1, M2, M3) in the cytosol. Etravarine Monohydroxylated Glucuronide (M7) beta-glucuronidase, encoded by 484018.6.1214_56.peg or 484018.6.1350_56.peg or 484018.6.3290_56.peg.
- H2O + Etravarine Monohydroxylated Glucuronide (M7) → D-glucuronate + H+ + Etravarine Monohydroxylated (M1, M2, M3) in the periplasm. Etravarine Monohydroxylated Glucuronide (M7) beta-glucuronidase  extracellular, periplasmatic, no gene assigned.
- H2O + Phenobarbital O-Glucuronide → D-glucuronate + P-Hydroxyphenobarbital in the cytosol. Phenobarbital O-Glucuronide beta-glucuronidase, encoded by 484018.6.1214_56.peg or 484018.6.1350_56.peg or 484018.6.3290_56.peg.
- H2O + Phenobarbital O-Glucuronide → D-glucuronate + P-Hydroxyphenobarbital in the periplasm. Phenobarbital O-Glucuronide beta-glucuronidase  extracellular, periplasmatic, no gene assigned.
- H2O + 3-(3-Hydroxyphenyl)Propionate Glucuronide → D-glucuronate + p-hydroxyphenylpropionic acid in the cytosol. 3-(3-Hydroxyphenyl)Propionate Glucuronide beta-glucuronidase, encoded by 484018.6.1214_56.peg or 484018.6.1350_56.peg or 484018.6.3290_56.peg.
- H2O + 3-(3-Hydroxyphenyl)Propionate Glucuronide → D-glucuronate + p-hydroxyphenylpropionic acid in the periplasm. 3-(3-hydroxyphenyl)propionate glucuronide beta-glucuronidase  extracellular, periplasmatic, no gene assigned.
- H2O + Phenacetin Glucuronide → N-Hydroxylated Phenacetin + D-glucuronate in the cytosol. Phenacetin Glucuronide beta-glucuronidase, encoded by 484018.6.1214_56.peg or 484018.6.1350_56.peg or 484018.6.3290_56.peg.
- H2O + Phenacetin Glucuronide → N-Hydroxylated Phenacetin + D-glucuronate in the periplasm. Phenacetin Glucuronide beta-glucuronidase  extracellular, periplasmatic, no gene assigned.
- H2O + Probenecid Acyl Beta-D-Glucuronide → D-glucuronate + H+ + Probenecid in the cytosol. Probenecid Acyl Beta-D-Glucuronide beta-glucuronidase, encoded by 484018.6.1214_56.peg or 484018.6.1350_56.peg or 484018.6.3290_56.peg.
- H2O + Probenecid Acyl Beta-D-Glucuronide → D-glucuronate + H+ + Probenecid in the periplasm. Probenecid Acyl Beta-D-Glucuronide beta-glucuronidase  extracellular, periplasmatic, no gene assigned.
- H2O + Prontosil Glucuronide → D-glucuronate + Prontosil in the cytosol. Prontosil Glucuronide beta-glucuronidase, encoded by 484018.6.1214_56.peg or 484018.6.1350_56.peg or 484018.6.3290_56.peg.
- H2O + Prontosil Glucuronide → D-glucuronate + Prontosil in the periplasm. Prontosil Glucuronide beta-glucuronidase  extracellular, periplasmatic, no gene assigned.
- H2O + Propranolol Glucuronide → D-glucuronate + Propranolol in the cytosol. Propranolol Glucuronide beta-glucuronidase, encoded by 484018.6.1214_56.peg or 484018.6.1350_56.peg or 484018.6.3290_56.peg.
- H2O + Propranolol Glucuronide → D-glucuronate + Propranolol in the periplasm. Propranolol Glucuronide beta-glucuronidase  extracellular, periplasmatic, no gene assigned.
- H2O + Paroxetine Mii Glucuronide → D-glucuronate + H+ + Paroxetine Mii in the cytosol. Paroxetine Mii Glucuronide beta-glucuronidase, encoded by 484018.6.1214_56.peg or 484018.6.1350_56.peg or 484018.6.3290_56.peg.
- H2O + Paroxetine Mii Glucuronide → D-glucuronate + H+ + Paroxetine Mii in the periplasm. Paroxetine Mii Glucuronide beta-glucuronidase  extracellular, periplasmatic, no gene assigned.
- H2O + Paroxetine Mi Glucuronide → D-glucuronate + H+ + Paroxetine Mi in the cytosol. Paroxetine Mi Glucuronide beta-glucuronidase, encoded by 484018.6.1214_56.peg or 484018.6.1350_56.peg or 484018.6.3290_56.peg.
- H2O + Paroxetine Mi Glucuronide → D-glucuronate + H+ + Paroxetine Mi in the periplasm. Paroxetine Mi Glucuronide beta-glucuronidase  extracellular, periplasmatic, no gene assigned.
- 2 H2O + pitavastatin-glucuronide → 2 D-glucuronate + 2 H+ + pitavastatin in the cytosol. pitavastatin-glucuronide beta-glucuronidase, encoded by 484018.6.1214_56.peg or 484018.6.1350_56.peg or 484018.6.3290_56.peg.
- 2 H2O + pitavastatin-glucuronide → 2 D-glucuronate + 2 H+ + pitavastatin in the periplasm. pitavastatin-glucuronide beta-glucuronidase  extracellular, periplasmatic, no gene assigned.
- H2O + pravastatin glucuronide → D-glucuronate + pravastatin in the cytosol. pravastatin glucuronide beta-glucuronidase, encoded by 484018.6.1214_56.peg or 484018.6.1350_56.peg or 484018.6.3290_56.peg.
- H2O + pravastatin glucuronide → D-glucuronate + pravastatin in the periplasm. pravastatin glucuronide beta-glucuronidase  extracellular, periplasmatic, no gene assigned.
- 2 Brivudine + O2 + 2 phosphate → 2 (E)-5-(2-Bromovinyl)Uracil + 2 alpha-D-Ribose 1-phosphate in the cytosol. Pyrimidine-Nucleoside Phosphorylase (Brivudine), encoded by 484018.6.423_17.peg.
- phosphate + Sorivudine → (E)-5-(2-Bromovinyl)Uracil + alpha-D-Ribose 1-phosphate in the cytosol. Pyrimidine-Nucleoside Phosphorylase (Sorivudine), encoded by 484018.6.423_17.peg.
- H2O + Lactam N-Glucuronide Of R406 → D-glucuronate + H+ + R406 in the cytosol. Lactam N-Glucuronide Of R406 beta-glucuronidase, encoded by 484018.6.1214_56.peg or 484018.6.1350_56.peg or 484018.6.3290_56.peg.
- H2O + Lactam N-Glucuronide Of R406 → D-glucuronate + H+ + R406 in the periplasm. Lactam N-Glucuronide Of R406 beta-glucuronidase  extracellular, periplasmatic, no gene assigned.
- H2O + Glucuronide R529 → D-glucuronate + H+ + R529 in the cytosol. Glucuronide R529 beta-glucuronidase, encoded by 484018.6.1214_56.peg or 484018.6.1350_56.peg or 484018.6.3290_56.peg.
- H2O + Glucuronide R529 → D-glucuronate + H+ + R529 in the periplasm. Glucuronide R529 beta-glucuronidase  extracellular, periplasmatic, no gene assigned.
- H2O + regorafenib-N-ß-glucuronide → D-glucuronate + H+ + Regorafenib in the cytosol. Regorafenib-glucuronide beta-glucuronidase, encoded by 484018.6.1214_56.peg or 484018.6.1350_56.peg or 484018.6.3290_56.peg.
- H2O + regorafenib-N-ß-glucuronide → D-glucuronate + H+ + Regorafenib in the periplasm. Regorafenib-glucuronide beta-glucuronidase  extracellular, periplasmatic, no gene assigned.
- H2O + Repaglinide Acyl-Beta-D-Glucuronide → D-glucuronate + H+ + Repaglinide in the cytosol. Repaglinide Acyl-Beta-D-Glucuronide beta-glucuronidase, encoded by 484018.6.1214_56.peg or 484018.6.1350_56.peg or 484018.6.3290_56.peg.
- H2O + Repaglinide Acyl-Beta-D-Glucuronide → D-glucuronate + H+ + Repaglinide in the periplasm. Repaglinide Acyl-Beta-D-Glucuronide beta-glucuronidase  extracellular, periplasmatic, no gene assigned.
- H2O + SKF 104557 Carbamyl Glucuronide → CO2 + D-glucuronate + H+ + SKF 104557 (N-Despropyl Ropinirole) in the cytosol. SKF 104557 Carbamyl Glucuronide beta-glucuronidase, encoded by 484018.6.1214_56.peg or 484018.6.1350_56.peg or 484018.6.3290_56.peg.
- H2O + SKF 104557 Carbamyl Glucuronide → CO2 + D-glucuronate + H+ + SKF 104557 (N-Despropyl Ropinirole) in the periplasm. SKF 104557 Carbamyl Glucuronide beta-glucuronidase  extracellular, periplasmatic, no gene assigned.
- H2O + SKF 96990 Glucuronide → D-glucuronate + SKF 96990 in the cytosol. SKF 96990 Glucuronide beta-glucuronidase, encoded by 484018.6.1214_56.peg or 484018.6.1350_56.peg or 484018.6.3290_56.peg.
- H2O + SKF 96990 Glucuronide → D-glucuronate + SKF 96990 in the periplasm. SKF 96990 Glucuronide beta-glucuronidase  extracellular, periplasmatic, no gene assigned.
- H2O + SKF 89124 Glucuronide → D-glucuronate + Hydroxy Ropinirole in the cytosol. SKF 89124 Glucuronide beta-glucuronidase, encoded by 484018.6.1214_56.peg or 484018.6.1350_56.peg or 484018.6.3290_56.peg.
- H2O + SKF 89124 Glucuronide → D-glucuronate + Hydroxy Ropinirole in the periplasm. SKF 89124 Glucuronide beta-glucuronidase  extracellular, periplasmatic, no gene assigned.
- 2 H2O + rosuvastatin-glucuronide → 2 D-glucuronate + 2 H+ + rosuvastatin in the cytosol. rosuvastatin-glucuronide beta-glucuronidase, encoded by 484018.6.1214_56.peg or 484018.6.1350_56.peg or 484018.6.3290_56.peg.
- 2 H2O + rosuvastatin-glucuronide → 2 D-glucuronate + 2 H+ + rosuvastatin in the periplasm. rosuvastatin-glucuronide beta-glucuronidase  extracellular, periplasmatic, no gene assigned.
- R-6-Hydroxywarfarin Glucuronate + H2O → R-6-Hydroxywarfarin + D-glucuronate + 2 H+ in the cytosol. R-6-Hydroxywarfarin Glucuronate beta-glucuronidase, encoded by 484018.6.1214_56.peg or 484018.6.1350_56.peg or 484018.6.3290_56.peg.
- R-6-Hydroxywarfarin Glucuronate + H2O → R-6-Hydroxywarfarin + D-glucuronate + 2 H+ in the periplasm. R-6-Hydroxywarfarin Glucuronate beta-glucuronidase  extracellular, periplasmatic, no gene assigned.
- R-7-Hydroxy Warfarin Glucuronate + H2O → R-7-Hydroxywarfarin + D-glucuronate + 2 H+ in the cytosol. R-7-Hydroxy Warfarin Glucuronate beta-glucuronidase, encoded by 484018.6.1214_56.peg or 484018.6.1350_56.peg or 484018.6.3290_56.peg.
- R-7-Hydroxy Warfarin Glucuronate + H2O → R-7-Hydroxywarfarin + D-glucuronate + 2 H+ in the periplasm. R-7-Hydroxy Warfarin Glucuronate beta-glucuronidase  extracellular, periplasmatic, no gene assigned.
- R-8-Hydroxywarfarin Glucuronate + H2O → R-8-Hydroxywarfarin + D-glucuronate + 2 H+ in the cytosol. R-8-Hydroxywarfarin Glucuronate beta-glucuronidase, encoded by 484018.6.1214_56.peg or 484018.6.1350_56.peg or 484018.6.3290_56.peg.
- R-8-Hydroxywarfarin Glucuronate + H2O → R-8-Hydroxywarfarin + D-glucuronate + 2 H+ in the periplasm. R-8-Hydroxywarfarin Glucuronate beta-glucuronidase  extracellular, periplasmatic, no gene assigned.
- H2O + SCH 488128 → Ezetimibe + D-glucuronate in the cytosol. SCH 488128 beta-glucuronidase, encoded by 484018.6.1214_56.peg or 484018.6.1350_56.peg or 484018.6.3290_56.peg.
- H2O + SCH 488128 → Ezetimibe + D-glucuronate in the periplasm. SCH 488128 beta-glucuronidase  extracellular, periplasmatic, no gene assigned.
- H2O + SCH 57871 Glucuronide → D-glucuronate + SCH 57871 in the cytosol. SCH 57871 Glucuronide beta-glucuronidase, encoded by 484018.6.1214_56.peg or 484018.6.1350_56.peg or 484018.6.3290_56.peg.
- H2O + SCH 57871 Glucuronide → D-glucuronate + SCH 57871 in the periplasm. SCH 57871 Glucuronide beta-glucuronidase  extracellular, periplasmatic, no gene assigned.
- H2O + Nw 1689 Acyl Glucuronide → D-glucuronate + H+ + Nw 1689 (N-Dealkylated Safinamide) in the cytosol. Nw 1689 Acyl Glucuronide beta-glucuronidase, encoded by 484018.6.1214_56.peg or 484018.6.1350_56.peg or 484018.6.3290_56.peg.
- H2O + Nw 1689 Acyl Glucuronide → D-glucuronate + H+ + Nw 1689 (N-Dealkylated Safinamide) in the periplasm. Nw 1689 Acyl Glucuronide beta-glucuronidase  extracellular, periplasmatic, no gene assigned.
- H2O + Sulfathiazole Glucuronide → D-glucuronate + Sulfathiazole in the cytosol. Sulfathiazole Glucuronide beta-glucuronidase, encoded by 484018.6.1214_56.peg or 484018.6.1350_56.peg or 484018.6.3290_56.peg.
- H2O + Sulfathiazole Glucuronide → D-glucuronate + Sulfathiazole in the periplasm. Sulfathiazole Glucuronide beta-glucuronidase  extracellular, periplasmatic, no gene assigned.
- H2O + simvastatin-acyl-glucuronide → D-glucuronate + H+ + simvastatin dihydroxy acid form in the cytosol. simvastatin-acyl-glucuronide beta-glucuronidase, encoded by 484018.6.1214_56.peg or 484018.6.1350_56.peg or 484018.6.3290_56.peg.
- H2O + simvastatin-acyl-glucuronide → D-glucuronate + H+ + simvastatin dihydroxy acid form in the periplasm. simvastatin-acyl-glucuronide beta-glucuronidase  extracellular, periplasmatic, no gene assigned.
- H2O + 2-Sulfamoylacetylphenol Glucuronide → D-glucuronate + H+ + 2-Sulfamoylacetylphenol in the cytosol. 2-Sulfamoylacetylphenol Glucuronide beta-glucuronidase, encoded by 484018.6.1214_56.peg or 484018.6.1350_56.peg or 484018.6.3290_56.peg.
- H2O + 2-Sulfamoylacetylphenol Glucuronide → D-glucuronate + H+ + 2-Sulfamoylacetylphenol in the periplasm. 2-Sulfamoylacetylphenol Glucuronide beta-glucuronidase  extracellular, periplasmatic, no gene assigned.
- H2O + SN38 glucuronide → D-glucuronate + H+ + SN-38 in the cytosol. SN38 glucuronide beta-glucuronidase, encoded by 484018.6.1214_56.peg or 484018.6.1350_56.peg or 484018.6.3290_56.peg.
- H2O + SN38 glucuronide → D-glucuronate + H+ + SN-38 in the periplasm. SN38 glucuronide beta-glucuronidase  extracellular, periplasmatic, no gene assigned.
- H2O + Sulfinpyrazone Glucuronide → D-glucuronate + Sulfinpyrazone in the cytosol. Sulfinpyrazone Glucuronide beta-glucuronidase, encoded by 484018.6.1214_56.peg or 484018.6.1350_56.peg or 484018.6.3290_56.peg.
- H2O + Sulfinpyrazone Glucuronide → D-glucuronate + Sulfinpyrazone in the periplasm. Sulfinpyrazone Glucuronide beta-glucuronidase  extracellular, periplasmatic, no gene assigned.
- H2O + Sulfinpyrazone Sulfone Glucuronide → D-glucuronate + Sulfinpyrazone Sulfone in the cytosol. Sulfinpyrazone Sulfone Glucuronide beta-glucuronidase, encoded by 484018.6.1214_56.peg or 484018.6.1350_56.peg or 484018.6.3290_56.peg.
- H2O + Sulfinpyrazone Sulfone Glucuronide → D-glucuronate + Sulfinpyrazone Sulfone in the periplasm. Sulfinpyrazone Sulfone Glucuronide beta-glucuronidase  extracellular, periplasmatic, no gene assigned.
- H2O + Sitagliptin M3 (Ether Glucuronide Conjugate Of A Hydroxylated Derivative) → D-glucuronate + Sitagliptin in the cytosol. Sitagliptin M3 (Ether Glucuronide Conjugate Of A Hydroxylated Derivative) beta-glucuronidase, encoded by 484018.6.1214_56.peg or 484018.6.1350_56.peg or 484018.6.3290_56.peg.
- H2O + Sitagliptin M3 (Ether Glucuronide Conjugate Of A Hydroxylated Derivative) → D-glucuronate + Sitagliptin in the periplasm. Sitagliptin M3 (Ether Glucuronide Conjugate Of A Hydroxylated Derivative) beta-glucuronidase  extracellular, periplasmatic, no gene assigned.
- H2O + H+ + Sitagliptin M4 (N-Carbomyl Glucuronide Conjugate) → CO2 + D-glucuronate + Sitagliptin in the cytosol. Sitagliptin M4 (N-Carbomyl Glucuronide Conjugate) beta-glucuronidase, encoded by 484018.6.1214_56.peg or 484018.6.1350_56.peg or 484018.6.3290_56.peg.
- H2O + H+ + Sitagliptin M4 (N-Carbomyl Glucuronide Conjugate) → CO2 + D-glucuronate + Sitagliptin in the periplasm. Sitagliptin M4 (N-Carbomyl Glucuronide Conjugate) beta-glucuronidase  extracellular, periplasmatic, no gene assigned.
- S-4-Hydroxywarfarin Glucuronate + H2O → S-4-Hydroxywarfarin + D-glucuronate + 2 H+ in the cytosol. S-4-Hydroxywarfarin Glucuronate beta-glucuronidase, encoded by 484018.6.1214_56.peg or 484018.6.1350_56.peg or 484018.6.3290_56.peg.
- S-4-Hydroxywarfarin Glucuronate + H2O → S-4-Hydroxywarfarin + D-glucuronate + 2 H+ in the periplasm. S-4-Hydroxywarfarin Glucuronate beta-glucuronidase  extracellular, periplasmatic, no gene assigned.
- S-6-Hydroxywarfarin Glucuronate + H2O → S-6-Hydroxywarfarin + D-glucuronate + 2 H+ in the cytosol. S-6-Hydroxywarfarin Glucuronate beta-glucuronidase, encoded by 484018.6.1214_56.peg or 484018.6.1350_56.peg or 484018.6.3290_56.peg.
- S-6-Hydroxywarfarin Glucuronate + H2O → S-6-Hydroxywarfarin + D-glucuronate + 2 H+ in the periplasm. S-6-Hydroxywarfarin Glucuronate beta-glucuronidase  extracellular, periplasmatic, no gene assigned.
- H2O + N-(2-Methyl-3-Chlorophenyl)-Anthranilic Acid → D-glucuronate + H+ + Tolfenamic Acid in the cytosol. N-(2-Methyl-3-Chlorophenyl)-Anthranilic Acid beta-glucuronidase, encoded by 484018.6.1214_56.peg or 484018.6.1350_56.peg or 484018.6.3290_56.peg.
- H2O + N-(2-Methyl-3-Chlorophenyl)-Anthranilic Acid → D-glucuronate + H+ + Tolfenamic Acid in the periplasm. N-(2-Methyl-3-Chlorophenyl)-Anthranilic Acid beta-glucuronidase  extracellular, periplasmatic, no gene assigned.
- H2O + Troglitazone Glucuronide → D-glucuronate + Troglitazone in the cytosol. Troglitazone Glucuronide beta-glucuronidase, encoded by 484018.6.1214_56.peg or 484018.6.1350_56.peg or 484018.6.3290_56.peg.
- H2O + Troglitazone Glucuronide → D-glucuronate + Troglitazone in the periplasm. Troglitazone Glucuronide beta-glucuronidase  extracellular, periplasmatic, no gene assigned.
- H2O + N-(2-Hydroxymethyl-3-Chlorophenyl)-Anthranilic Acid → D-glucuronate + H+ + Tolfenamic Acid 2 in the cytosol. N-(2-Hydroxymethyl-3-Chlorophenyl)-Anthranilic Acid beta-glucuronidase, encoded by 484018.6.1214_56.peg or 484018.6.1350_56.peg or 484018.6.3290_56.peg.
- H2O + N-(2-Hydroxymethyl-3-Chlorophenyl)-Anthranilic Acid → D-glucuronate + H+ + Tolfenamic Acid 2 in the periplasm. N-(2-Hydroxymethyl-3-Chlorophenyl)-Anthranilic Acid beta-glucuronidase  extracellular, periplasmatic, no gene assigned.
- H2O + N-(2-Hydroxymethyl-3-Chloro-4-Hydroxyphenyl)-Anthranilic Acid → D-glucuronate + H+ + Tolfenamic Acid 2A in the cytosol. N-(2-Hydroxymethyl-3-Chloro-4-Hydroxyphenyl)-Anthranilic Acid beta-glucuronidase, encoded by 484018.6.1214_56.peg or 484018.6.1350_56.peg or 484018.6.3290_56.peg.
- H2O + N-(2-Hydroxymethyl-3-Chloro-4-Hydroxyphenyl)-Anthranilic Acid → D-glucuronate + H+ + Tolfenamic Acid 2A in the periplasm. N-(2-Hydroxymethyl-3-Chloro-4-Hydroxyphenyl)-Anthranilic Acid beta-glucuronidase  extracellular, periplasmatic, no gene assigned.
- H2O + N-(2-Formyl-3-Chlorophenyl) Anthranilic Acid → D-glucuronate + H+ + Tolfenamic Acid 3 in the cytosol. N-(2-Formyl-3-Chlorophenyl) Anthranilic Acid beta-glucuronidase, encoded by 484018.6.1214_56.peg or 484018.6.1350_56.peg or 484018.6.3290_56.peg.
- H2O + N-(2-Formyl-3-Chlorophenyl) Anthranilic Acid → D-glucuronate + H+ + Tolfenamic Acid 3 in the periplasm. N-(2-Formyl-3-Chlorophenyl) Anthranilic Acid beta-glucuronidase  extracellular, periplasmatic, no gene assigned.
- H2O + Tolfenamic Acid M4A → D-glucuronate + H+ + Tolfenamic Acid 1A in the cytosol. Tolfenamic Acid M4A beta-glucuronidase, encoded by 484018.6.1214_56.peg or 484018.6.1350_56.peg or 484018.6.3290_56.peg.
- H2O + Tolfenamic Acid M4A → D-glucuronate + H+ + Tolfenamic Acid 1A in the periplasm. Tolfenamic Acid M4A beta-glucuronidase  extracellular, periplasmatic, no gene assigned.
- H2O + N-(2-Methyl-3- Chloro-4-Hydroxyphenyl)-Anthranilic Acid → D-glucuronate + H+ + Tolfenamic Acid 1A in the cytosol. N-(2-Methyl-3- Chloro-4-Hydroxyphenyl)-Anthranilic Acid beta-glucuronidase, encoded by 484018.6.1214_56.peg or 484018.6.1350_56.peg or 484018.6.3290_56.peg.
- H2O + N-(2-Methyl-3- Chloro-4-Hydroxyphenyl)-Anthranilic Acid → D-glucuronate + H+ + Tolfenamic Acid 1A in the periplasm. N-(2-Methyl-3- Chloro-4-Hydroxyphenyl)-Anthranilic Acid beta-glucuronidase  extracellular, periplasmatic, no gene assigned.
- H2O + Tolfenamic Acid M5A → D-glucuronate + Tolfenamic Acid 1B in the cytosol. Tolfenamic Acid M5A beta-glucuronidase, encoded by 484018.6.1214_56.peg or 484018.6.1350_56.peg or 484018.6.3290_56.peg.
- H2O + Tolfenamic Acid M5A → D-glucuronate + Tolfenamic Acid 1B in the periplasm. Tolfenamic Acid M5A beta-glucuronidase  extracellular, periplasmatic, no gene assigned.
- H2O + Tolfenamic Acid M5B → D-glucuronate + N-(2-Methyl-3-Chloro-5-Hydroxyphenyl)-Anthranilic Acid in the cytosol. Tolfenamic Acid M5B beta-glucuronidase, encoded by 484018.6.1214_56.peg or 484018.6.1350_56.peg or 484018.6.3290_56.peg.
- H2O + N-(2-Methyl-3-Chloro-5-Hydroxyphenyl)-Anthranilic Acid → D-glucuronate + H+ + Tolfenamic Acid 1B in the cytosol. N-(2-Methyl-3-Chloro-5-Hydroxyphenyl)-Anthranilic Acid beta-glucuronidase, encoded by 484018.6.1214_56.peg or 484018.6.1350_56.peg or 484018.6.3290_56.peg.
- H2O + Tolfenamic Acid M5B → D-glucuronate + N-(2-Methyl-3-Chloro-5-Hydroxyphenyl)-Anthranilic Acid in the periplasm. Tolfenamic Acid M5B beta-glucuronidase  extracellular, periplasmatic, no gene assigned.
- H2O + N-(2-Methyl-3-Chloro-5-Hydroxyphenyl)-Anthranilic Acid → D-glucuronate + H+ + Tolfenamic Acid 1B in the periplasm. N-(2-Methyl-3-Chloro-5-Hydroxyphenyl)-Anthranilic Acid beta-glucuronidase  extracellular, periplasmatic, no gene assigned.
- H2O + N-(2-Carboxy-3-Chlorophenyl)-Anthranilic Acid → D-glucuronate + H+ + Tolfenamic Acid 4 in the cytosol. N-(2-Carboxy-3-Chlorophenyl)-Anthranilic Acid beta-glucuronidase, encoded by 484018.6.1214_56.peg or 484018.6.1350_56.peg or 484018.6.3290_56.peg.
- H2O + N-(2-Carboxy-3-Chlorophenyl)-Anthranilic Acid → D-glucuronate + H+ + Tolfenamic Acid 4 in the periplasm. N-(2-Carboxy-3-Chlorophenyl)-Anthranilic Acid beta-glucuronidase  extracellular, periplasmatic, no gene assigned.
- H2O + N-(2-Methyl-3-Chloro-4-Metoxyphenyl)-Anthranilic Acid → D-glucuronate + H+ + Tolfenamic Acid 1X in the cytosol. N-(2-Methyl-3-Chloro-4-Metoxyphenyl)-Anthranilic Acid beta-glucuronidase, encoded by 484018.6.1214_56.peg or 484018.6.1350_56.peg or 484018.6.3290_56.peg.
- H2O + N-(2-Methyl-3-Chloro-4-Metoxyphenyl)-Anthranilic Acid → D-glucuronate + H+ + Tolfenamic Acid 1X in the periplasm. N-(2-Methyl-3-Chloro-4-Metoxyphenyl)-Anthranilic Acid beta-glucuronidase  extracellular, periplasmatic, no gene assigned.
- H2O + Telmisartan Glucuronide → D-glucuronate + H+ + Telmisartan in the cytosol. Telmisartan Glucuronide beta-glucuronidase, encoded by 484018.6.1214_56.peg or 484018.6.1350_56.peg or 484018.6.3290_56.peg.
- H2O + Telmisartan Glucuronide → D-glucuronate + H+ + Telmisartan in the periplasm. Telmisartan Glucuronide beta-glucuronidase  extracellular, periplasmatic, no gene assigned.
- H2O + Tolcapone N-Acetyl Amino Glucuronide → D-glucuronate + Tolcapone N-Acetyl Amino Metabolite in the cytosol. Tolcapone N-Acetyl Amino Glucuronide beta-glucuronidase, encoded by 484018.6.1214_56.peg or 484018.6.1350_56.peg or 484018.6.3290_56.peg.
- H2O + Tolcapone N-Acetyl Amino Glucuronide → D-glucuronate + Tolcapone N-Acetyl Amino Metabolite in the periplasm. Tolcapone N-Acetyl Amino Glucuronide beta-glucuronidase  extracellular, periplasmatic, no gene assigned.
- H2O + Tolcapone Amine Glucuronide → D-glucuronate + Tolcapone Amine Derivative in the cytosol. Tolcapone Amine Glucuronide beta-glucuronidase, encoded by 484018.6.1214_56.peg or 484018.6.1350_56.peg or 484018.6.3290_56.peg.
- H2O + Tolcapone Amine Glucuronide → D-glucuronate + Tolcapone Amine Derivative in the periplasm. Tolcapone Amine Glucuronide beta-glucuronidase  extracellular, periplasmatic, no gene assigned.
- H2O + Tolcapone 3-Beta-D-Glucuronide → D-glucuronate + Tolcapone in the cytosol. Tolcapone 3-Beta-D-Glucuronide beta-glucuronidase, encoded by 484018.6.1214_56.peg or 484018.6.1350_56.peg or 484018.6.3290_56.peg.
- H2O + Tolcapone 3-Beta-D-Glucuronide → D-glucuronate + Tolcapone in the periplasm. Tolcapone 3-Beta-D-Glucuronide beta-glucuronidase  extracellular, periplasmatic, no gene assigned.
- H2O + Tempol 1-O-Glucuronide And 4-O-Glucoside → D-glucuronate + H+ + Tempol 4-O-Glucoside in the cytosol. Tempol 1-O-Glucuronide And 4-O-Glucoside beta-glucuronidase, encoded by 484018.6.1214_56.peg or 484018.6.1350_56.peg or 484018.6.3290_56.peg.
- H2O + Tempol 1-O-Glucuronide And 4-O-Glucoside → D-glucuronate + H+ + Tempol 4-O-Glucoside in the periplasm. Tempol 1-O-Glucuronide And 4-O-Glucoside beta-glucuronidase  extracellular, periplasmatic, no gene assigned.
- H2O + Tempol 4-O-Glucuronide → D-glucuronate + H+ + Tempol Hydroxylamine in the cytosol. Tempol 4-O-Glucuronide beta-glucuronidase, encoded by 484018.6.1214_56.peg or 484018.6.1350_56.peg or 484018.6.3290_56.peg.
- H2O + Tempol 4-O-Glucuronide → D-glucuronate + H+ + Tempol Hydroxylamine in the periplasm. Tempol 4-O-Glucuronide beta-glucuronidase  extracellular, periplasmatic, no gene assigned.
- H2O + thiomethyl-sulphoxide-acetaminophen-glucuronide → D-glucuronate + thiomethyl-sulphoxide-conjugate-acetaminophen in the cytosol. thiomethyl-sulphoxide-acetaminophen-glucuronide beta-glucuronidase, encoded by 484018.6.1214_56.peg or 484018.6.1350_56.peg or 484018.6.3290_56.peg.
- H2O + thiomethyl-sulphoxide-acetaminophen-glucuronide → D-glucuronate + thiomethyl-sulphoxide-conjugate-acetaminophen in the periplasm. thiomethyl-sulphoxide-acetaminophen-glucuronide beta-glucuronidase  extracellular, periplasmatic, no gene assigned.
- 2 S-Adenosyl-L-homocysteine + Eltrombopag M3 (Glucuronide Conjugate) + 4 H+ + 2 NADH → 2 S-Adenosyl-L-methionine + D-glucuronate + 2 NAD+ + Sb-611855 (Intermediate Of M3) in the cytosol. Eltrombopag M3 (Glucuronide Conjugate) beta-glucuronidase, encoded by 484018.6.1214_56.peg or 484018.6.1350_56.peg or 484018.6.3290_56.peg.
- S-Adenosyl-L-methionine + glucuronide-conjugate of 3-methoxy-acetaminophen + H2O → 3-methoxy-acetaminophen + S-Adenosyl-L-homocysteine + D-glucuronate + H+ in the cytosol. glucuronide-conjugate of 3-methoxy-acetaminophen beta-glucuronidase, encoded by 484018.6.1214_56.peg or 484018.6.1350_56.peg or 484018.6.3290_56.peg.
- 2 S-Adenosyl-L-homocysteine [cytosol] + Eltrombopag M3 (Glucuronide Conjugate) [periplasm] + 4 H+ [cytosol] + 2 NADH [cytosol] → 2 S-Adenosyl-L-methionine [cytosol] + D-glucuronate [periplasm] + 2 NAD+ [cytosol] + Sb-611855 (Intermediate Of M3) [periplasm]. Eltrombopag M3 (Glucuronide Conjugate) beta-glucuronidase  extracellular, periplasmatic, no gene assigned.
- S-Adenosyl-L-methionine [cytosol] + glucuronide-conjugate of 3-methoxy-acetaminophen [periplasm] + H2O [periplasm] → 3-methoxy-acetaminophen [periplasm] + S-Adenosyl-L-homocysteine [cytosol] + D-glucuronate [periplasm] + H+ [periplasm]. glucuronide-conjugate of 3-methoxy-acetaminophen beta-glucuronidase  extracellular, periplasmatic, no gene assigned.